# Cyanoamino acid metabolism - Microbacterium proteolyticum
KEGG pathway mprl00460
Organism: Microbacterium proteolyticum (Prokaryotes > Bacteria > Actinomycetota > Microbacterium)
Projected from a reference pathway through KEGG orthologs, so not all of it need apply to this organism.
Only part of this genome's gene assignments is listed here.
Class: Metabolism > Metabolism of other amino acids

## Reactions
  Glycine <=> L-Serine. 5,10-Methylenetetrahydrofolate + Glycine + H2O <=> Tetrahydrofolate + L-Serine (R00945, EC 2.1.2.1). Catalysed by glycine hydroxymethyltransferase: glyA (AB0870_03820).
